Organism: Terriglobus roseus DSM 18391. Proteins placed by automatic annotation (unreviewed entries).

Sub-pathway: UDP-alpha-D-glucuronate from UDP-alpha-D-glucose
Step 1 of 1: UDP-glucose 6-dehydrogenase (EC 1.1.1.22). Genes: Terro_1457 (I3ZEU6), Terro_1676 (I3ZFG1), Terro_2830 (I3ZIJ8)
  UDP-alpha-D-glucose + 2 NAD(+) + H2O = UDP-alpha-D-glucuronate + 2 NADH + 3 H(+) [RHEA:23596]

Pathway: UDP-alpha-D-glucuronate biosynthesis (nucleotide-sugar biosynthesis) in Terriglobus roseus DSM 18391.
